FMN biosynthesis in Parablautia intestinalis

Class: Cofactor biosynthesis. Proteins placed by automatic annotation (unreviewed entries).

Sub-pathway: FMN from riboflavin (ATP route)
Step 1 of 1: riboflavin kinase (EC 2.7.1.26); FAD synthase (EC 2.7.7.2). Genes: D7V94_02350 (A0A3A9AQQ8)
  riboflavin + ATP = FMN + ADP + H(+) [RHEA:14357]
  FMN + ATP + H(+) = FAD + diphosphate [RHEA:17237]
